Organism: Bradyrhizobium icense. Proteins placed by automatic annotation (unreviewed entries).

Member: anhydro-N-acetylmuramic acid kinase (EC 2.7.1.170). Genes: anmK (LMTR13_21430, A0A1B1UHW6)
  1,6-anhydro-N-acetyl-beta-muramate + ATP + H2O = N-acetyl-D-muramate 6-phosphate + ADP + H(+) [RHEA:24952]

Pathway: 1,6-anhydro-N-acetylmuramate degradation (amino-sugar metabolism) in Bradyrhizobium icense.
